EMBL GEMs Acetobacter indonesiensis 5H 1: genome-scale metabolic model of Acetobacter indonesiensis 5H 1
Built automatically with CarveMe from the RefSeq genome (Machado et al. 2018, PMID 30192979).

The model has 1561 reactions, 1164 metabolites and 646 genes. Metabolites by compartment: cytosol 793, periplasm 210, extracellular space 161.
The model file names no subsystems; reactions are grouped by the subsystem or pathway that their identifiers have in BiGG, VMH, KEGG or MetaCyc, so a group may be only a fragment of its pathway.

Subsystems (reactions, genes):
- Exchange and demand reactions: 161, 0
- Transport, Inner Membrane: 149, 50
- Cofactor and Prosthetic Group Biosynthesis: 125, 100
- Cell Envelope Biosynthesis: 112, 40
- Glycerophospholipid metabolism: 105, 13
- Transport, Outer Membrane Porin: 93, 6
- Alternate Carbon Metabolism: 75, 49
- Nucleotide Salvage Pathway: 64, 43
- Transport: 63, 32
- Lipopolysaccharide Biosynthesis / Recycling: 42, 18
- Transport, extracellular: 41, 20
- Inorganic Ion Transport and Metabolism: 31, 25
- Arginine and proline metabolism: 29, 25
- Oxidative Phosphorylation: 25, 31
- Purine and Pyrimidine Biosynthesis: 20, 19
- Glycolysis / Gluconeogenesis: 20, 19
- Tyrosine, Tryptophan, and Phenylalanine Metabolism: 20, 23
- Membrane Lipid Metabolism: 19, 12
- Valine, leucine, and isoleucine metabolism: 18, 14
- Lysine metabolism: 16, 8
- Transport, Outer Membrane: 13, 6
- Threonine and Lysine Metabolism: 13, 17
- Cysteine Metabolism: 12, 16
- Murein Biosynthesis: 12, 5
- Histidine metabolism: 11, 12
- PHAs Metabolism: 10, 1
- Pyruvate metabolism: 10, 15
- Citric Acid Cycle: 10, 9
- Murein Recycling: 10, 7
- Methionine Metabolism: 10, 10
- Nitrogen metabolism: 10, 8
- Membrane Metabolism: 10, 2
- Glycine and Serine Metabolism: 9, 9
- Folate Metabolism: 9, 6
- Pentose phosphate pathway: 8, 9
- Reactions with no subsystem: 7, 7
- Phosphate and sulfur: 7, 1
- Alanine and Aspartate Metabolism: 6, 8
- Vitamins and Cofactor Biosynthesis: 6, 4
- Fatty acid activation: 6, 1
- Aromatic Compounds Degradation, B Ketoadipate pathway: 5, 4
- 4 hydroxyphenylacetate catabolism: 5, 2
- Methylglyoxal Metabolism: 5, 8
- Fatty Acid Metabolism: 5, 1
- Anaplerotic Reactions: 5, 5
- Sulfur metabolism: 4, 4
- Aromatic Compound degradation: 4, 0
- Purine metabolism: 4, 1
- Amino acids and related molecules: 4, 2
- Central Metabolism: 4, 3
- Glutamate metabolism: 4, 5
- Fatty Acid Degradation: 3, 3
- Butanoate metabolism: 3, 2
- Carbohydrates and related molecules: 3, 1
- Putative Transporters: 3, 1
- Pyrimidine metabolism: 3, 2
- Folate biosynthesis: 3, 3
- Pyrimidine catabolism: 3, 2
- Polyprenyl Metabolism: 3, 2
- Galactose metabolism: 3, 0
- Glycine, serine, alanine, and threonine metabolism: 3, 3
- Propanoate metabolism: 2, 3
- Nucleotide Metabolism: 2, 2
- Nucleotides: 2, 3
- TCA cycle: 2, 2
- Glycerolipid metabolism: 2, 3
- Alanine, aspartate and glutamate metabolism: 2, 1
- Glycine, serine and threonine metabolism: 2, 1
- Other Amino Acid Metabolism: 2, 2
- Riboflavin metabolism: 2, 2
- Energy Metabolism: 2, 0
- Glyoxylate Metabolism: 2, 3
- Calvin cycle/Pentose phosphate pathway: 2, 2
- NAD Metabolism: 2, 1
- Biomass and maintenance functions: 2, 2
- Respiration: 2, 2
- Nucleotides and nucleic acids: 2, 5
- Pentose and glucuronate interconversions: 2, 2
- Benzoate degradation: 1, 1
- Carbohydrate Metabolism: 1, 1
- Coenzymes and prosthetic groups: 1, 1
- Purine metabolism (De novo): 1, 2
- Redox Metabolism: 1, 1
- beta-Alanine metabolism: 1, 0
- Cellulose Metabolism: 1, 0
- Secondary transporters: 1, 0
- Valine, leucine and isoleucine degradation: 1, 0
- Membrane bioenergetics: 1, 0
- Glycolysis: 1, 2
- One carbon pool by folate: 1, 0
- Glutathione metabolism: 1, 1
- Tyrosine metabolism: 1, 1
- Citrate cycle (TCA cycle): 1, 1
- 1 2 Propanediol Catabolism: 1, 1
- Inositol Metabolism: 1, 1
- Other: 1, 0
- Nitrite metabolism: 1, 1
- Arabinogalactan biosynthesis: 1, 0
- Amino Acid Metabolism: 1, 1
- Aromatic Acid Breakdown: 1, 1
- Vitamin B6 metabolism: 1, 1
- Pyridoxine Metabolism: 1, 1
- Alternate Carbon source: 1, 0
- Carbon fixation: 1, 0
- Oxidoreduction of electron transfer metabolites: 1, 1
- Cofactor and Prosthetic Group Metabolism: 1, 3
- Starch and sucrose metabolism: 1, 1
- Tryptophan metabolism: 1, 2
- Aromatic Compounds Degradation, Toluene Pathway: 1, 0

Biomass reaction Biomass reaction: 0.000215957 10-Formyltetrahydrofolate + 0.497466 L-Alanine + 0.000215957 S-Adenosyl-L-methionine + 0.286451 L-Arginine + 0.233442 L-Asparagine + 0.233442 L-Aspartate + 52.4155 ATP + 0.00504062 Calcium + 0.00504062 Chloride + 0.000557809 Coenzyme A + 9.68419e-05 Co2+ + 0.129292 CTP + 0.000686609 Cu2+ + 0.0886878 L-Cysteine + 0.0253397 DATP + 0.0261638 DCTP + 0.0261638 DGTP + 0.0253397 DTTP + 0.000215957 Flavin adenine dinucleotide oxidized + 0.00650293 Fe2+ + 0.00756142 Fe3+ + 0.254849 L-Glutamine + 0.254849 L-Glutamate + 0.59329 Glycine + 0.208303 GTP + 47.0666 H2O + 0.0917461 L-Histidine + 0.281354 L-Isoleucine + 0.189029 Potassium + 0.436303 L-Leucine + 0.332324 L-Lysine + 0.148832 L-Methionine + 0.00840103 Magnesium + 0.000215957 5,10-Methylenetetrahydrofolate + 0.000669178 Mn2+ + 9.68419e-05 Menaquinol 8 + 0.00177318 Nicotinamide adenine dinucleotide + 0.000432883 Nicotinamide adenine dinucleotide phosphate + 0.179414 L-Phenylalanine + 0.214074 L-Proline + 0.000215957 Pyridoxal 5'-phosphate + 0.000215957 Riboflavin + 0.208977 L-Serine + 0.004201 Sulfate + 0.000215957 5,6,7,8-Tetrahydrofolate + 0.000215957 Thiamine diphosphate + 0.245675 L-Threonine + 0.0550478 L-Tryptophan + 0.133541 L-Tyrosine + 0.0968419 Undecaprenyl-diphospho-N-acetylmuramoyl-(N-acetylglucosamine)-L-ala-D-glu-meso-2,6-diaminopimeloyl-D-ala-D-ala + 0.139553 UTP + 0.409798 L-Valine + 0.000330231 Zinc => 52.2462 ADP + 52.2462 H+ + 52.242 Phosphate + 0.749462 Diphosphate